Fluorobenzoate degradation - Acidihalobacter ferrooxydans
KEGG pathway afy00364
Organism: Acidihalobacter ferrooxydans (Prokaryotes > Bacteria > other Gammaproteobacteria > Acidihalobacter)
The steps and any description are KEGG's general ones. This genome's genes are matched to them by orthology.
Class: Metabolism > Xenobiotics biodegradation and metabolism

## Reactions
  5-Fluoromuconolactone => 2-Maleylacetate. 5-Fluoromuconolactone + H2O <=> 2-Maleylacetate + Hydrofluoric acid (R08120, EC 3.1.1.45). Catalysed by carboxymethylenebutenolidase: BW247_11795.
  4-Fluoromuconolactone => 2-Maleylacetate. 4-Fluoromuconolactone + H2O <=> 2-Maleylacetate + Hydrofluoric acid (R08121, EC 3.1.1.45). Catalysed by carboxymethylenebutenolidase: BW247_11795.
